Organism: Amylolactobacillus amylophilus DSM 20533 JCM 1125, genome GCF_001936335.1 (Bacilli); 1 of 8 orthologous groups of one pathway present.

- PdxB, 4-phosphoerythronate dehydrogenase (COG1052; EC 1.1.1.290): LA20533_RS05950 (WP_056945815.1, 311 aa)
Not found in this genome: dxs (COG1154), pdxA (COG1995), pdxJ (COG0854), pdxK (COG2240), pdxH (COG0259), SNZ1 (COG0214), SNZ2 (COG0311)

Pathway or system: Pyridoxal phosphate biosynthesis.
